Target: Adra1b
Organism: Mus musculus (translated from human by orthology)
Identifier: P97717
Protein name: Alpha-1B adrenergic receptor

Regulation collected from pathway and interaction resources:
- Phosphorylation at Ser393 by Prkca [SIGNOR; PMID 9353340]
- Phosphorylation at Ser399 by Prkca [SIGNOR; PMID 9353340]
- Phosphorylation at Ser403 by Prkca [SIGNOR; PMID 9353340]
- Phosphorylation at Ser407 by Prkca [SIGNOR; PMID 9353340]; Prkca [HPRD, KEA, PhosphoSite, SIGNOR; PMID 9353340]
- Phosphorylation at Ser409 by Prkca [SIGNOR; PMID 9353340]